Pathway: Two-component system - Pukyongia salina
KEGG pathway aue02020
Organism: Pukyongia salina (Prokaryotes > Bacteria > Bacteroidota > Pukyongia)
The steps and any description are KEGG's general ones. This genome's genes are matched to them by orthology.
Only part of this genome's gene assignments is listed here.
Class: Environmental Information Processing > Signal transduction

Interactions and regulation (reference wiring, genes placed by orthology)
- Orthophosphate is linked to C5O00_10455 [phoR] (relation type not given).

Genes
- C5O00_08620: CcoQ/FixQ family Cbb3-type cytochrome c oxidase assembly chaperone [K00407]
- C5O00_12300: acetyl-CoA C-acyltransferase [K00626; EC 2.3.1.9]
- C5O00_00725: alkaline phosphatase [K01113; EC 3.1.3.1]
- C5O00_09260: glutamine synthetase type III [K01915; EC 6.3.1.2]
- rpoN (C5O00_03830): RNA polymerase sigma-54 factor [K03092]
- C5O00_02080: hypothetical protein [K07165]
- C5O00_10455: two-component sensor histidine kinase [K07636; EC 2.7.13.3]
- C5O00_11790: two-component system, OmpR family, response regulator CssR [K07770]
- C5O00_10335: protein-tyrosine-phosphatase [K25307; EC 3.1.3.48]
